# Virion - Lassa virus and SFTS virus - Mycetomoellerius zeteki
KEGG pathway mzt03273
Organism: Mycetomoellerius zeteki (Eukaryotes > Animals > Insects > Hymenoptera)
The steps and any description are KEGG's general ones. This genome's genes are matched to them by orthology.
Only part of this genome's gene assignments is listed here.
Class: Genetic Information Processing > Information processing in viruses

Genes
- 108728932: dystroglycan 1 [K06265]
- Lamp1 (108721164): lysosomal-associated membrane protein 1/2 [K06528]
- zip (108721916): myosin heavy chain 9/10/11/14 [K10352]
